Organism: Acinetobacter variabilis. Proteins placed by automatic annotation (unreviewed entries).

Sub-pathway: lipid IV(A) from (3R)-3-hydroxytetradecanoyl-[acyl-carrier-protein] and UDP-N-acetyl-alpha-D-glucosamine
Step 1 of 6: acyl-[acyl-carrier-protein]--UDP-N-acetylglucosamine O-acyltransferase (EC 2.3.1.129). Genes: lpxA (F969_03364, N8VCM8)
  a (3R)-hydroxyacyl-[ACP] + UDP-N-acetyl-alpha-D-glucosamine = a UDP-3-O-[(3R)-3-hydroxyacyl]-N-acetyl-alpha-D-glucosamine + holo-[ACP] [RHEA:67812]
Step 2 of 6: UDP-3-O-acyl-N-acetylglucosamine deacetylase (EC 3.5.1.108). Genes: lpxC (F969_00861, N8VK74)
  a UDP-3-O-[(3R)-3-hydroxyacyl]-N-acetyl-alpha-D-glucosamine + H2O = a UDP-3-O-[(3R)-3-hydroxyacyl]-alpha-D-glucosamine + acetate [RHEA:67816]
Step 4 of 6: UDP-2,3-diacylglucosamine diphosphatase (EC 3.6.1.54). Genes: lpxH (F969_03336, N8VCV8)
  UDP-2-N,3-O-bis[(3R)-3-hydroxytetradecanoyl]-alpha-D-glucosamine + H2O = 2-N,3-O-bis[(3R)-3-hydroxytetradecanoyl]-alpha-D-glucosaminyl 1-phosphate + UMP + 2 H(+) [RHEA:25213]
Step 6 of 6: tetraacyldisaccharide 4'-kinase (EC 2.7.1.130). Genes: lpxK (F969_02319, N8VFQ9)
  a lipid A disaccharide + ATP = a lipid IVA + ADP + H(+) [RHEA:67840]

Pathway: lipid IV(A) biosynthesis (glycolipid biosynthesis) in Acinetobacter variabilis.
